Fatty acid beta-oxidation in Parazoarcus communis

Class: Lipid metabolism. Proteins placed by automatic annotation (unreviewed entries).

Member: long-chain-acyl-CoA dehydrogenase (EC 1.3.8.8); medium-chain acyl-CoA dehydrogenase (EC 1.3.8.7). Genes: CEW83_12650 (A0A2U8GR22)
  a long-chain 2,3-saturated fatty acyl-CoA + oxidized [electron-transfer flavoprotein] + H(+) = a long-chain (2E)-enoyl-CoA + reduced [electron-transfer flavoprotein] [RHEA:17721]
  a medium-chain 2,3-saturated fatty acyl-CoA + oxidized [electron-transfer flavoprotein] + H(+) = a medium-chain (2E)-enoyl-CoA + reduced [electron-transfer flavoprotein] [RHEA:14477]
Member: 3-hydroxyacyl-CoA dehydrogenase (EC 1.1.1.35). Genes: CEW83_12625 (A0A2U8GQI3), CEW83_12640 (A0A2U8GQM4)
  a (3S)-3-hydroxyacyl-CoA + NAD(+) = a 3-oxoacyl-CoA + NADH + H(+) [RHEA:22432]
